Protein modification > lipidation > glycophosphatidylinositol (GPI) anchor addition > GPI pre-assembly > GPI N-acetylglucosamine transferase complex > component PIG-C
Quercus lobata, MapMan bin assignment (PLAZA 5.0)

Identifier: 18.3.4.1.1.2
Parent bin: Protein modification > lipidation > glycophosphatidylinositol (GPI) anchor addition > GPI pre-assembly > GPI N-acetylglucosamine transferase complex

Genes assigned to this bin (3):
- QL03p068630
- QL05p030092
- QL06p000087
